Glycine, serine and threonine metabolism - Alloyangia pacifica
KEGG pathway ypac00260
Organism: Alloyangia pacifica (Prokaryotes > Bacteria > Alphaproteobacteria > Alloyangia)
Genes are placed on KEGG's reference pathway by orthology. The organism may not use every step.
Only part of this genome's gene assignments is listed here.
Class: Metabolism > Amino acid metabolism

[Ectoine biosynthesis, aspartate => ectoine (module M00033, complete in this genome)]
1. L-Aspartate => 4-Phospho-L-aspartate. ATP + L-Aspartate <=> ADP + 4-Phospho-L-aspartate (R00480, EC 2.7.2.4). Catalysed by aspartate kinase: CEW88_03340, CEW88_20780.
2. 4-Phospho-L-aspartate => L-Aspartate 4-semialdehyde. L-Aspartate 4-semialdehyde + Orthophosphate + NADP+ <=> 4-Phospho-L-aspartate + NADPH + H+ (R02291, EC 1.2.1.11). Catalysed by aspartate-semialdehyde dehydrogenase: CEW88_01750.
3. L-Aspartate 4-semialdehyde => L-2,4-Diaminobutanoate. L-Glutamate + L-Aspartate 4-semialdehyde <=> 2-Oxoglutarate + L-2,4-Diaminobutanoate (R06977, EC 2.6.1.76). Catalysed by diaminobutyrate-2-oxoglutarate transaminase: ectB (CEW88_20770); L-2,4-diaminobutyrate transaminase: CEW88_15345.
4. L-2,4-Diaminobutanoate => N(gamma)-Acetyldiaminobutyrate. L-2,4-Diaminobutanoate + Acetyl-CoA <=> N(gamma)-Acetyldiaminobutyrate + CoA (R06978, EC 2.3.1.178). Catalysed by L-2,4-diaminobutyric acid acetyltransferase: ectA (CEW88_20765).
5. N(gamma)-Acetyldiaminobutyrate => Ectoine. N(gamma)-Acetyldiaminobutyrate <=> H2O + Ectoine (R06979, EC 4.2.1.108). Catalysed by L-ectoine synthase: CEW88_20775.

[Serine biosynthesis, glycerate-3P => serine (module M00020, complete in this genome)]
1. 3-Phospho-D-glycerate <=> 3-Phosphonooxypyruvate. 3-Phospho-D-glycerate + NAD+ <=> 3-Phosphonooxypyruvate + NADH + H+ (R01513, EC 1.1.1.95). Catalysed by D-3-phosphoglycerate dehydrogenase / 2-oxoglutarate reductase: CEW88_01800, CEW88_19475, CEW88_20035, CEW88_21360.
2. 3-Phosphonooxypyruvate <=> O-Phospho-L-serine. O-Phospho-L-serine + 2-Oxoglutarate <=> 3-Phosphonooxypyruvate + L-Glutamate (R04173, EC 2.6.1.52). Catalysed by phosphoserine aminotransferase: CEW88_01795.
3. O-Phospho-L-serine => L-Serine. O-Phospho-L-serine + H2O <=> L-Serine + Orthophosphate (R00582, EC 3.1.3.3). Catalysed by phosphoserine phosphatase: serB (CEW88_12310).

[Betaine biosynthesis, choline => betaine (module M00555, complete in this genome)]
1. Choline => Betaine aldehyde. Choline + Acceptor <=> Betaine aldehyde + Reduced acceptor (R01025, EC 1.1.99.1). Catalysed by choline dehydrogenase: CEW88_13350, betA (CEW88_17210).
2. Betaine aldehyde => Betaine. Betaine aldehyde + NAD+ + H2O <=> Betaine + NADH + 2 H+ (R02565, EC 1.2.1.8). Catalysed by betaine-aldehyde dehydrogenase: CEW88_17205. Alternatively: Betaine aldehyde + NADP+ + H2O <=> Betaine + NADPH + 2 H+ (R02566, EC 1.2.1.8). Catalysed by betaine-aldehyde dehydrogenase: CEW88_17205.

[Glycine cleavage system (module M00621, complete in this genome)]
1. Glycine + Lipoylprotein <=> [Protein]-S8-aminomethyldihydrolipoyllysine + CO2 (R03425, EC 1.4.4.2). Catalysed by glycine cleavage system P protein (glycine dehydrogenase): gcvP (CEW88_01225).
2. [Protein]-S8-aminomethyldihydrolipoyllysine + Tetrahydrofolate <=> Dihydrolipoylprotein + 5,10-Methylenetetrahydrofolate + Ammonia (R04125, EC 2.1.2.10). Catalysed by glycine cleavage system T protein (aminomethyltransferase): gcvT (CEW88_01235).
3. Dihydrolipoylprotein => Lipoylprotein. Dihydrolipoylprotein + NAD+ <=> Lipoylprotein + NADH + H+ (R03815, EC 1.8.1.4). Catalysed by dihydrolipoyl dehydrogenase: lpdA (CEW88_09385), lpdA (CEW88_11230).
4. From the substrate of step 2: Glycine + Tetrahydrofolate => Ammonia + 5,10-Methylenetetrahydrofolate. Glycine + Tetrahydrofolate + NAD+ <=> 5,10-Methylenetetrahydrofolate + Ammonia + CO2 + NADH + H+ (R01221, EC 1.4.1.27). Catalysed by glycine cleavage system P protein (glycine dehydrogenase): gcvP; dihydrolipoyl dehydrogenase: lpdA; glycine cleavage system T protein (aminomethyltransferase): gcvT; glycine cleavage system H protein: gcvH (CEW88_01230).

[Threonine biosynthesis, aspartate => homoserine => threonine (module M00018, partly present)]
1. L-Aspartate => 4-Phospho-L-aspartate. Reaction R00480 (CEW88_03340, CEW88_20780), as in step 1 of module M00033.
2. 4-Phospho-L-aspartate => L-Aspartate 4-semialdehyde. Reaction R02291 (CEW88_01750), as in step 2 of module M00033.
3. L-Aspartate 4-semialdehyde <=> L-Homoserine. L-Homoserine + NAD+ <=> L-Aspartate 4-semialdehyde + NADH + H+ (R01773, EC 1.1.1.3). Catalysed by homoserine dehydrogenase: CEW88_09865. Alternatively: L-Homoserine + NADP+ <=> L-Aspartate 4-semialdehyde + NADPH + H+ (R01775, EC 1.1.1.3). Catalysed by homoserine dehydrogenase: CEW88_09865.
4. L-Homoserine => O-Phospho-L-homoserine. Reaction R01771.
5. O-Phospho-L-homoserine => L-Threonine. O-Phospho-L-homoserine + H2O <=> L-Threonine + Orthophosphate (R01466, EC 4.2.3.1). Catalysed by threonine synthase: CEW88_10735.

[Betaine degradation, bacteria, betaine => pyruvate (module M00975, partly present)]
1. Betaine => N,N-Dimethylglycine. Reaction R13016.
2. N,N-Dimethylglycine => Sarcosine. Reaction R01564 or R01565 or R13028.
3. Sarcosine => Glycine. Sarcosine + H2O + Oxygen <=> Glycine + Formaldehyde + Hydrogen peroxide (R00610, EC 1.5.3.1). Catalysed by sarcosine oxidase, subunit alpha: CEW88_06845, CEW88_15930, CEW88_17240; sarcosine oxidase, subunit beta: CEW88_06825, CEW88_15920, CEW88_17250; sarcosine oxidase, subunit delta: CEW88_06840, CEW88_15925, CEW88_17245; sarcosine oxidase, subunit gamma: CEW88_06850, CEW88_15935, CEW88_17235. Alternatively: Sarcosine + Tetrahydrofolate + Oxygen <=> Glycine + 5,10-Methylenetetrahydrofolate + Hydrogen peroxide (R12967, EC 1.5.3.24). Catalysed by sarcosine oxidase, subunit alpha: CEW88_06845, CEW88_15930, CEW88_17240; sarcosine oxidase, subunit beta: CEW88_06825, CEW88_15920, CEW88_17250; sarcosine oxidase, subunit delta: CEW88_06840, CEW88_15925, CEW88_17245; sarcosine oxidase, subunit gamma: CEW88_06850, CEW88_15935, CEW88_17235.
4. Glycine <=> L-Serine. 5,10-Methylenetetrahydrofolate + Glycine + H2O <=> Tetrahydrofolate + L-Serine (R00945, EC 2.1.2.1). Catalysed by glycine hydroxymethyltransferase: glyA (CEW88_13970), glyA (CEW88_15940).
5. L-Serine => Pyruvate. L-Serine <=> Pyruvate + Ammonia (R00220, EC 4.3.1.17, 4.3.1.19). Catalysed by L-serine dehydratase: CEW88_09800; threonine dehydratase: CEW88_00515, CEW88_01735, CEW88_11440, CEW88_15390, CEW88_19215, CEW88_19995.

[Ectoine degradation, ectoine => aspartate (module M00919, partly present)]
1. Ectoine => N(alpha)-Acetyl-L-2,4-diaminobutyrate. Ectoine + H2O <=> N(alpha)-Acetyl-L-2,4-diaminobutyrate (R09800, EC 3.5.4.44). Catalysed by ectoine hydrolase: doeA (CEW88_15400).
2. N(alpha)-Acetyl-L-2,4-diaminobutyrate => L-2,4-Diaminobutanoate. Reaction R09801.
3. L-2,4-Diaminobutanoate => L-Aspartate 4-semialdehyde. Reaction R06977 (ectB, CEW88_15345), as in step 3 of module M00033.
4. L-Aspartate 4-semialdehyde => L-Aspartate. L-Aspartate 4-semialdehyde + NAD+ + H2O <=> L-Aspartate + NADH + H+ (R09805, EC 1.2.1.-). Catalysed by aspartate-semialdehyde dehydrogenase: CEW88_15350.

[Further reactions]
- 5-Hydroxyectoine <=> (2S,3S)-2-Acetamido-3-hydroxy-4-aminobutyrate. 5-Hydroxyectoine + H2O <=> (2S,3S)-2-Acetamido-3-hydroxy-4-aminobutyrate (R13638, EC 3.5.4.44). Catalysed by ectoine hydrolase: doeA.
- L-Threonine <=> Glycine. L-Threonine <=> Glycine + Acetaldehyde (R00751, EC 4.1.2.48). Catalysed by threonine aldolase: CEW88_12660.
- Glycine <=> Glyoxylate. Glycine + 2-Oxoglutarate <=> Glyoxylate + L-Glutamate (R00372, EC 2.6.1.44). Catalysed by alanine-glyoxylate transaminase / serine-glyoxylate transaminase / serine-pyruvate transaminase: CEW88_09915, CEW88_19990.
- Glycine => 5-Aminolevulinate. Succinyl-CoA + Glycine <=> 5-Aminolevulinate + CoA + CO2 (R00830, EC 2.3.1.37). Catalysed by 5-aminolevulinate synthase: hemA (CEW88_16470), hemA (CEW88_17640), hemA (CEW88_19560), CEW88_19565.
- Glycine <=> L-Allothreonine. L-Allothreonine <=> Glycine + Acetaldehyde (R06171, EC 4.1.2.48). Catalysed by threonine aldolase: CEW88_12660.
- L-Threonine => 2-Oxobutanoate. L-Threonine <=> 2-Oxobutanoate + Ammonia (R00996, EC 4.3.1.19). Catalysed by threonine dehydratase: CEW88_00515, CEW88_01735, CEW88_11440, CEW88_15390, CEW88_19215, CEW88_19995.
- L-Serine <=> Hydroxypyruvate. L-Serine + Pyruvate <=> Hydroxypyruvate + L-Alanine (R00585, EC 2.6.1.51). Catalysed by alanine-glyoxylate transaminase / serine-glyoxylate transaminase / serine-pyruvate transaminase: CEW88_09915, CEW88_19990.
- L-Serine <=> Glycine. L-Serine + Glyoxylate <=> Hydroxypyruvate + Glycine (R00588, EC 2.6.1.45). Catalysed by alanine-glyoxylate transaminase / serine-glyoxylate transaminase / serine-pyruvate transaminase: CEW88_09915, CEW88_19990.
- L-Serine => Phosphatidylserine. CDP-diacylglycerol + L-Serine <=> CMP + Phosphatidylserine (R01800, EC 2.7.8.8). Catalysed by CDP-diacylglycerol---serine O-phosphatidyltransferase: pssA (CEW88_11735).
- L-Serine => L-Tryptophan. L-Serine + Indoleglycerol phosphate <=> L-Tryptophan + D-Glyceraldehyde 3-phosphate + H2O (R02722, EC 4.2.1.20). Catalysed by tryptophan synthase alpha chain: CEW88_03610; tryptophan synthase beta chain: trpB (CEW88_15020).
- D-Glycerate <=> Hydroxypyruvate. D-Glycerate + NAD+ <=> Hydroxypyruvate + NADH + H+ (R01388, EC 1.1.1.81). Catalysed by glyoxylate/hydroxypyruvate reductase: CEW88_10635, CEW88_18480, CEW88_19260, CEW88_20135.
- D-Glycerate <=> Hydroxypyruvate. D-Glycerate + NADP+ <=> Hydroxypyruvate + NADPH + H+ (R01392, EC 1.1.1.79, 1.1.1.81). Catalysed by glyoxylate/hydroxypyruvate reductase: CEW88_10635, CEW88_18480, CEW88_19260, CEW88_20135.
- D-Glycerate => 2-Phospho-D-glycerate. D-Glycerate + ATP <=> 2-Phospho-D-glycerate + ADP (R08572, EC 2.7.1.165). Catalysed by glycerate 2-kinase: CEW88_06205.
- 2-Phospho-D-glycerate <=> 3-Phospho-D-glycerate (R01518, EC 5.4.2.12). Catalysed by 2,3-bisphosphoglycerate-independent phosphoglycerate mutase: CEW88_12735.

[Modules complete in this genome]
- Serine biosynthesis, glycerate-3P => serine (M00020)
- Ectoine biosynthesis, aspartate => ectoine (M00033)
- Betaine biosynthesis, choline => betaine (M00555)
- Glycine cleavage system (M00621)
